Gut microbiome atlas model msp_0889: Vitamin B6 metabolism
Organism: unclassified Phascolarctobacterium (metagenomic species pangenome msp_0889)
5 reactions.
The model file names no subsystems; reactions are grouped by the subsystem or pathway that their identifiers have in BiGG, VMH, KEGG or MetaCyc, so a group may be only a fragment of its pathway.

1. ATP:pyridoxal 5'-phosphotransferase (rxn00124), EC 2.7.1.35
   ATP + Pyridoxal → ADP + Pyridoxal phosphate  (cytosol)

2. ATP:pyridoxal 5'-phosphotransferase (rxn01396), EC 2.7.1.35
   ATP + Pyridoxol → ADP + Pyridoxine phosphate  (cytosol)

3. ATP:pyridoxal 5'-phosphotransferase (rxn01807), EC 2.7.1.35
   ATP + PM → ADP + Pyridoxamine phosphate  (cytosol)

4. O-Phospho-4-hydroxy-L-threonine:2-oxoglutarate aminotransferase (rxn03445), EC 2.6.1.52
   2-Oxoglutarate + 4-(Phosphonooxy)-threonine ⇌ L-Glutamate + 2-Oxo-3-hydroxy-4-phosphobutanoate  (cytosol)

5. O-Phospho-4-hydroxy-L-threonine phospho-lyase (adding water) (rxn03446), EC 4.2.3.1
   H2O + 4-(Phosphonooxy)-threonine → Phosphate + H+ + 4-Hydroxy-L-threonine  (cytosol)